MapMan bin: Protein translocation > chloroplast > inner envelope TIC translocation system > AAA-ATPase motor complex > malate dehydrogenase component
Species: Zoysia japonica ssp. nagirizaki
Database: MapMan bin assignment (PLAZA 5.0)
Identifier: 23.1.3.4.3
Parent bin: Protein translocation > chloroplast > inner envelope TIC translocation system > AAA-ATPase motor complex

Genes assigned to this bin (2):
- Zjn_sc00091.1.g01580.1.sm.mkhc
- Zjn_sc00015.1.g01800.1.am.mkhc
